L-phenylalanine degradation in Phytohabitans houttuyneae

Class: Amino-acid degradation. Proteins placed by automatic annotation (unreviewed entries).

Other members. Genes: Phou_101870 (A0A6V8KW03)
